Purine nucleoside salvage in Mariniphaga sediminis

Class: Purine metabolism. Proteins placed by automatic annotation (unreviewed entries).

Member: purine-nucleoside phosphorylase (EC 2.4.2.1). Genes: mtnP (D1164_20205, A0A399CU07)
  a purine D-ribonucleoside + phosphate = a purine nucleobase + alpha-D-ribose 1-phosphate [RHEA:19805]
Other members. Genes: D1164_06010 (A0A399D3H8)
